A KEGG organism pathway
Organism: Corylus avellana (European hazelnut) (Eukaryotes > Plants > Eudicots > Birch family)
The steps and any description are KEGG's general ones. This genome's genes are matched to them by orthology.

## Reaction sequence 1
Step 1: Naringenin => Dihydrokaempferol. Naringenin + 2-Oxoglutarate + Oxygen <=> Dihydrokaempferol + Succinate + CO2 (R02444, EC 1.14.11.9). Catalysed by naringenin 3-dioxygenase: F3H (132171639).
Step 2: Dihydrokaempferol => cis-3,4-Leucopelargonidin. cis-3,4-Leucopelargonidin + NADP+ <=> Dihydrokaempferol + NADPH + H+ (R03123, EC 1.1.1.219). Catalysed by bifunctional dihydroflavonol 4-reductase/flavanone 4-reductase: 132190022, 132190424.
Step 3: cis-3,4-Leucopelargonidin => Pelargonidin. cis-3,4-Leucopelargonidin + 2-Oxoglutarate + Oxygen <=> Pelargonidin + Succinate + CO2 + 2 H2O (R04276, EC 1.14.20.4). Catalysed by anthocyanidin synthase: LDOX (132175962).

## Reaction sequence 2
Step 1: p-Coumaroyl-CoA => Isoliquiritigenin. p-Coumaroyl-CoA + 3 Malonyl-CoA + NADPH + H+ <=> Isoliquiritigenin + 4 CoA + 3 CO2 + NADP+ + H2O (R06568, EC 2.3.1.170). Catalysed by chalcone synthase: 132177445, 132189030, 132189034, 132189059, 132180332, 132182838; chalcone reductase: 132183434.
Step 2: Isoliquiritigenin <=> Liquiritigenin (R06556, EC 5.5.1.6). Catalysed by chalcone isomerase: 132187076, 132187380, 132188627, CHIL (132186497).

## Further reactions
- Naringenin => Eriodictyol. Naringenin + [Reduced NADPH---hemoprotein reductase] + Oxygen <=> Eriodictyol + [Oxidized NADPH---hemoprotein reductase] + H2O (R02442, EC 1.14.14.81, 1.14.14.82). Catalysed by flavonoid 3'-monooxygenase: 132176604, 132174935; flavonoid 3',5'-hydroxylase: 132164054.
- Luteolin => Tricetin. Luteolin + [Reduced NADPH---hemoprotein reductase] + Oxygen <=> Tricetin + [Oxidized NADPH---hemoprotein reductase] + H2O (R10260, EC 1.14.14.81). Catalysed by flavonoid 3',5'-hydroxylase: 132164054.
- Eriodictyol => Taxifolin. Eriodictyol + 2-Oxoglutarate + Oxygen <=> Taxifolin + Succinate + CO2 (R03640, EC 1.14.11.9). Catalysed by naringenin 3-dioxygenase: F3H.
- Taxifolin => Quercetin. Taxifolin + 2-Oxoglutarate + Oxygen <=> Quercetin + Succinate + CO2 + H2O (R02160, EC 1.14.20.6). Catalysed by flavonol synthase: 132166160, 132166161, 132166886, 132167416, 132167442.
- Quercetin => Myricetin. Quercetin + [Reduced NADPH---hemoprotein reductase] + Oxygen <=> Myricetin + [Oxidized NADPH---hemoprotein reductase] + H2O (R10258, EC 1.14.14.81). Catalysed by flavonoid 3',5'-hydroxylase: 132164054.
- Taxifolin => Leucocyanidin. Leucocyanidin + NADP+ <=> Taxifolin + NADPH + H+ (R03636, EC 1.1.1.219). Catalysed by bifunctional dihydroflavonol 4-reductase/flavanone 4-reductase: 132190022, 132190424.
- Leucocyanidin => Cyanidin. Cyanidin + Succinate + CO2 + 2 H2O <=> Leucocyanidin + 2-Oxoglutarate + Oxygen + H+ (R05036, EC 1.14.20.4). Catalysed by anthocyanidin synthase: LDOX.
- Leucocyanidin => Taxifolin. Leucocyanidin + 2-Oxoglutarate + Oxygen <=> Taxifolin + Succinate + CO2 + H2O (R05723, EC 1.14.20.4). Catalysed by anthocyanidin synthase: LDOX.
- Taxifolin => Dihydromyricetin. Taxifolin + [Reduced NADPH---hemoprotein reductase] + Oxygen <=> Dihydromyricetin + [Oxidized NADPH---hemoprotein reductase] + H2O (R03639, EC 1.14.14.81). Catalysed by flavonoid 3',5'-hydroxylase: 132164054.
- Dihydromyricetin => Leucodelphinidin. Leucodelphinidin + NADP+ <=> Dihydromyricetin + NADPH + H+ (R05038, EC 1.1.1.219). Catalysed by bifunctional dihydroflavonol 4-reductase/flavanone 4-reductase: 132190022, 132190424.
- Leucodelphinidin => Delphinidin. Delphinidin + Succinate + CO2 + 2 H2O <=> Leucodelphinidin + 2-Oxoglutarate + Oxygen + H+ (R05037, EC 1.14.20.4). Catalysed by anthocyanidin synthase: LDOX.
- Leucodelphinidin => (+)-Gallocatechin. Leucodelphinidin + NADPH + H+ <=> (+)-Gallocatechin + NADP+ + H2O (R06533, EC 1.17.1.3). Catalysed by leucoanthocyanidin reductase: 132184662, 132184746.
- Dihydromyricetin => Myricetin. Dihydromyricetin + 2-Oxoglutarate + Oxygen <=> Myricetin + Succinate + CO2 + H2O (R06539, EC 1.14.20.6). Catalysed by flavonol synthase: 132166160, 132166161, 132166886, 132167416, 132167442.
- Leucocyanidin => (+)-Catechin. Leucocyanidin + NADPH + H+ <=> (+)-Catechin + NADP+ + H2O (R06532, EC 1.17.1.3). Catalysed by leucoanthocyanidin reductase: 132184662, 132184746.
- Eriodictyol => Luteoforol. Luteoforol + NADP+ <=> Eriodictyol + NADPH + H+ (R04901, EC 1.1.1.234). Catalysed by bifunctional dihydroflavonol 4-reductase/flavanone 4-reductase: 132190022, 132190424.
- Eriodictyol => Pentahydroxyflavanone. Eriodictyol + [Reduced NADPH---hemoprotein reductase] + Oxygen <=> Pentahydroxyflavanone + [Oxidized NADPH---hemoprotein reductase] + H2O (R04902, EC 1.14.14.81). Catalysed by flavonoid 3',5'-hydroxylase: 132164054.
- Pentahydroxyflavanone => Dihydromyricetin. Pentahydroxyflavanone + 2-Oxoglutarate + Oxygen <=> Dihydromyricetin + Succinate + CO2 (R05039, EC 1.14.11.9). Catalysed by naringenin 3-dioxygenase: F3H.
- Apigenin => Luteolin. Apigenin + [Reduced NADPH---hemoprotein reductase] + Oxygen <=> Luteolin + [Oxidized NADPH---hemoprotein reductase] + H2O (R06537, EC 1.14.14.81, 1.14.14.82). Catalysed by flavonoid 3'-monooxygenase: 132176604, 132174935; flavonoid 3',5'-hydroxylase: 132164054.
- Naringenin => Apiforol. Naringenin + NADPH + H+ <=> Apiforol + NADP+ (R06610, EC 1.1.1.234). Catalysed by bifunctional dihydroflavonol 4-reductase/flavanone 4-reductase: 132190022, 132190424.
- Dihydrokaempferol => Taxifolin. Dihydrokaempferol + [Reduced NADPH---hemoprotein reductase] + Oxygen <=> Taxifolin + [Oxidized NADPH---hemoprotein reductase] + H2O (R03124, EC 1.14.14.81, 1.14.14.82). Catalysed by flavonoid 3'-monooxygenase: 132176604, 132174935; flavonoid 3',5'-hydroxylase: 132164054.
- Dihydrokaempferol => Kaempferol. Dihydrokaempferol + 2-Oxoglutarate + Oxygen <=> Kaempferol + Succinate + CO2 + H2O (R03126, EC 1.14.20.6). Catalysed by flavonol synthase: 132166160, 132166161, 132166886, 132167416, 132167442.
- Kaempferol => Quercetin. Kaempferol + [Reduced NADPH---hemoprotein reductase] + Oxygen <=> Quercetin + [Oxidized NADPH---hemoprotein reductase] + H2O (R06538, EC 1.14.14.81, 1.14.14.82). Catalysed by flavonoid 3'-monooxygenase: 132176604, 132174935; flavonoid 3',5'-hydroxylase: 132164054.
- cis-3,4-Leucopelargonidin => Dihydrokaempferol. cis-3,4-Leucopelargonidin + 2-Oxoglutarate + Oxygen <=> Dihydrokaempferol + Succinate + CO2 + H2O (R06540, EC 1.14.20.4). Catalysed by anthocyanidin synthase: LDOX.
- cis-3,4-Leucopelargonidin => Afzelechin. cis-3,4-Leucopelargonidin + NADPH + H+ <=> Afzelechin + NADP+ + H2O (R06615, EC 1.17.1.3). Catalysed by leucoanthocyanidin reductase: 132184662, 132184746.
- p-Coumaroyl-CoA => Naringenin chalcone. p-Coumaroyl-CoA + 3 Malonyl-CoA <=> Naringenin chalcone + 4 CoA + 3 CO2 (R01613, EC 2.3.1.74). Catalysed by chalcone synthase: 132177445, 132189030, 132189034, 132189059, 132180332, 132182838.
- Naringenin chalcone => Naringenin. Naringenin <=> Naringenin chalcone (R02446, EC 5.5.1.6). Catalysed by chalcone isomerase: 132187076, 132187380, 132188627, CHIL.
- p-Coumaroyl-CoA => 4-Coumaroylshikimate. p-Coumaroyl-CoA + Shikimate <=> CoA + 4-Coumaroylshikimate (R02416, EC 2.3.1.133). Catalysed by shikimate O-hydroxycinnamoyltransferase: 132175809, 132187158, 132187166, 132176734, 132188367, 132176958, 132177030, 132189052, 132189058, 132178471, 132179617, 132191275, 132191276, 132179699, 132179956, 132179999, 132191722, 132192062, 132169044, 132182575, 132173319, 132173496, 132173499, 132173501, 132184827, 132161599, 132175165.
- 4-Coumaroylshikimate => 5-O-Caffeoylshikimic acid. 4-Coumaroylshikimate + [Reduced NADPH---hemoprotein reductase] + Oxygen <=> 5-O-Caffeoylshikimic acid + [Oxidized NADPH---hemoprotein reductase] + H2O (R06582, EC 1.14.14.96). Catalysed by 5-O-(4-coumaroyl)-D-quinate 3'-monooxygenase: 132161799, 132161912.
- 5-O-Caffeoylshikimic acid => Caffeoyl-CoA. 5-O-Caffeoylshikimic acid + CoA <=> Caffeoyl-CoA + Shikimate (R07433, EC 2.3.1.133). Catalysed by shikimate O-hydroxycinnamoyltransferase: 132175809, 132187158, 132187166, 132176734, 132188367, 132176958, 132177030, 132189052, 132189058, 132178471, 132179617, 132191275, 132191276, 132179699, 132179956, 132179999, 132191722, 132192062, 132169044, 132182575, 132173319, 132173496, 132173499, 132173501, 132184827, 132161599, 132175165.
- Caffeoyl-CoA => Feruloyl-CoA. S-Adenosyl-L-methionine + Caffeoyl-CoA <=> S-Adenosyl-L-homocysteine + Feruloyl-CoA (R01942, EC 2.1.1.104). Catalysed by caffeoyl-CoA O-methyltransferase: 132177206, 132177469, 132165254, 132165657, 132165756, 132165786, 132178513, 132179257.
- Feruloyl-CoA => Homoeriodictyol chalcone. Feruloyl-CoA + 3 Malonyl-CoA <=> Homoeriodictyol chalcone + 4 CoA + 3 CO2 (R07989, EC 2.3.1.74). Catalysed by chalcone synthase: 132177445, 132189030, 132189034, 132189059, 132180332, 132182838.
- Caffeoyl-CoA => Eriodictyol chalcone. Caffeoyl-CoA + 3 Malonyl-CoA <=> Eriodictyol chalcone + 4 CoA + 3 CO2 (R07988, EC 2.3.1.74). Catalysed by chalcone synthase: 132177445, 132189030, 132189034, 132189059, 132180332, 132182838.
- p-Coumaroyl-CoA => p-Coumaroyl quinic acid. p-Coumaroyl-CoA + Quinate <=> CoA + p-Coumaroyl quinic acid (R07432, EC 2.3.1.133). Catalysed by shikimate O-hydroxycinnamoyltransferase: 132175809, 132187158, 132187166, 132176734, 132188367, 132176958, 132177030, 132189052, 132189058, 132178471, 132179617, 132191275, 132191276, 132179699, 132179956, 132179999, 132191722, 132192062, 132169044, 132182575, 132173319, 132173496, 132173499, 132173501, 132184827, 132161599, 132175165.
- p-Coumaroyl quinic acid => Chlorogenate. p-Coumaroyl quinic acid + [Reduced NADPH---hemoprotein reductase] + Oxygen <=> Chlorogenate + [Oxidized NADPH---hemoprotein reductase] + H2O (R04342, EC 1.14.14.96). Catalysed by 5-O-(4-coumaroyl)-D-quinate 3'-monooxygenase: 132161799, 132161912.
- Chlorogenate => Caffeoyl-CoA. Caffeoyl-CoA + Quinate <=> CoA + Chlorogenate (R01945, EC 2.3.1.133). Catalysed by shikimate O-hydroxycinnamoyltransferase: 132175809, 132187158, 132187166, 132176734, 132188367, 132176958, 132177030, 132189052, 132189058, 132178471, 132179617, 132191275, 132191276, 132179699, 132179956, 132179999, 132191722, 132192062, 132169044, 132182575, 132173319, 132173496, 132173499, 132173501, 132184827, 132161599, 132175165.
- Dihydro-4-coumaroyl-CoA => Phloretin. Dihydro-4-coumaroyl-CoA + 3 Malonyl-CoA <=> Phloretin + 4 CoA + 3 CO2 (R12117, EC 2.3.1.74). Catalysed by chalcone synthase: 132177445, 132189030, 132189034, 132189059, 132180332, 132182838.
- Phloretin => Phlorizin. UDP-glucose + Phloretin <=> UDP + Phlorizin (R12088, EC 2.4.1.357). Catalysed by phlorizin synthase: 132189888, 132190041, 132190045, 132190134, 132190182, 132190184, 132190186.
- Butein <=> Butin (R07995, EC 5.5.1.6). Catalysed by chalcone isomerase: 132187076, 132187380, 132188627, CHIL.
- Butin => Fustin. Butin + 2-Oxoglutarate + Oxygen <=> Fustin + Succinate + CO2 (R07997, EC 1.14.11.9). Catalysed by naringenin 3-dioxygenase: F3H.
- Fustin => Fisetinidol-4beta-ol. Fisetinidol-4beta-ol + NADP+ <=> Fustin + NADPH + H+ (R07999, EC 1.1.1.219). Catalysed by bifunctional dihydroflavonol 4-reductase/flavanone 4-reductase: 132190022, 132190424.
- Liquiritigenin => Garbanzol. Liquiritigenin + 2-Oxoglutarate + Oxygen <=> Garbanzol + Succinate + CO2 (R07996, EC 1.14.11.9). Catalysed by naringenin 3-dioxygenase: F3H.
- Garbanzol => 5-Deoxyleucopelargonidin. 5-Deoxyleucopelargonidin + NADP+ <=> Garbanzol + NADPH + H+ (R07998, EC 1.1.1.219). Catalysed by bifunctional dihydroflavonol 4-reductase/flavanone 4-reductase: 132190022, 132190424.
- Garbanzol => Fustin. Garbanzol + [Reduced NADPH---hemoprotein reductase] + Oxygen <=> Fustin + [Oxidized NADPH---hemoprotein reductase] + H2O (R08032, EC 1.14.14.82). Catalysed by flavonoid 3'-monooxygenase: 132176604, 132174935.
- Liquiritigenin => Butin. Liquiritigenin + [Reduced NADPH---hemoprotein reductase] + Oxygen <=> Butin + [Oxidized NADPH---hemoprotein reductase] + H2O (R08002, EC 1.14.14.82). Catalysed by flavonoid 3'-monooxygenase: 132176604, 132174935.
- Cinnamoyl-CoA => Pinocembrin chalcone. Cinnamoyl-CoA + 3 Malonyl-CoA <=> Pinocembrin chalcone + 4 CoA + 3 CO2 (R07987, EC 2.3.1.74). Catalysed by chalcone synthase: 132177445, 132189030, 132189034, 132189059, 132180332, 132182838.
- Pinocembrin chalcone <=> Pinocembrin (R07990, EC 5.5.1.6). Catalysed by chalcone isomerase: 132187076, 132187380, 132188627, CHIL.
- Pinocembrin => Pinobanksin. Pinocembrin + 2-Oxoglutarate + Oxygen <=> Pinobanksin + Succinate + CO2 (R07993, EC 1.14.11.9). Catalysed by naringenin 3-dioxygenase: F3H.
- Pinobanksin => Galangin. Pinobanksin + 2-Oxoglutarate + Oxygen <=> Galangin + Succinate + CO2 + H2O (R08082, EC 1.14.20.6). Catalysed by flavonol synthase: 132166160, 132166161, 132166886, 132167416, 132167442.
- Cinnamoyl-CoA => p-Coumaroyl-CoA. Cinnamoyl-CoA + [Reduced NADPH---hemoprotein reductase] + Oxygen <=> p-Coumaroyl-CoA + [Oxidized NADPH---hemoprotein reductase] + H2O (R08815, EC 1.14.14.91). Catalysed by trans-cinnamate 4-monooxygenase: 132163882, C4H (132189081), 132184522, 132185446.

This pathway is Flavonoid biosynthesis - Corylus avellana (European hazelnut).
KEGG pathway cave00941
Class: Metabolism > Biosynthesis of other secondary metabolites

Flavonoids are a major class of plant secondary metabolites that serves a multitude of functions including pigments and antioxidant activity. Flavonoids are synthesized from phenylpropanoid derivatives by condensation with malonyl-CoA. For example, condensation of p-coumaroyl-CoA (C6-C3) with three malonyl-CoA (C3) molecules results in naringenin chalcone with a diphenylpropane (C6-C3-C6) unit, which is converted to naringenin with the flavone (2-phenylchromen-4-one) backbone by conjugate ring closure. These and further modifications yield a variety of structural forms including chalcones, flavanones, dihyroflavonols, and flavans, anthocyanins, flavones and flavonols, and isoflavonoids.

## Modules complete in this genome
- Flavanone biosynthesis, phenylalanine => naringenin (M00137)
- Flavonoid biosynthesis, naringenin => pelargonidin (M00138)
- Flavanone biosynthesis, p-coumaroyl-CoA => liquiritigenin (M00940)
